Organism: Rattus norvegicus (translated from human by orthology)

Regulation collected from pathway and interaction resources:
1. A0A0G2K4S5 acts on [this gene product] [CellTalkDB, Fantom5, STRING, Wang, iTALK; PMID 31848223, 32196115]
2. A0A8J8XB15 acts on [this gene product] [CellTalkDB, Fantom5, STRING, Wang, iTALK; PMID 31848223, 32196115]
3. A0A8J8YPS9 acts on [this gene product] [CellTalkDB, Fantom5, STRING, Wang, iTALK; PMID 31848223, 32196115]
4. E9PTZ9 acts on [this gene product] [CellTalkDB, Fantom5, STRING, Wang, iTALK; PMID 31848223, 32196115]
5. F1LQF2 acts on [this gene product] [CellTalkDB, Fantom5, STRING, Wang, iTALK; PMID 31848223, 32196115]
6. RT1-A2 acts on [this gene product] [CellTalkDB, Fantom5, STRING, Wang, iTALK; PMID 31848223, 32196115]
7. RT1-CE11 acts on [this gene product] [CellTalkDB, Fantom5, STRING, Wang, iTALK; PMID 31848223, 32196115]
8. Amfr inhibits [this gene product] [SIGNOR; PMID 11724934]
9. B2m (Beta-2-microglobulin) acts on [this gene product] [CellTalkDB, Fantom5, STRING, Wang, iTALK; PMID 32196115]
10. Lck activates [this gene product] [SIGNOR, Wang; PMID 2470098]
11. Trim13 (E3 ubiquitin-protein ligase TRIM13) inhibits [this gene product] [SIGNOR; PMID 17314412]
12. Signalling regulators without a cited paper, each activates [this gene product]: A0A8I5Y6P1, Cd80, Cd86, Csk, Gnb1, Pag1, Ptpn6 [Wang]
13. Signalling regulators without a cited paper, each inhibits [this gene product]: Gnai1, Gnai2, Gnai3, Gnaz, Rgs1 [Wang]
14. Ets1 induces transcription of [this gene product] [PAZAR, TFactS, DoRothEA confidence A; PMID 12324448]
15. Ikzf1 induces transcription of [this gene product] [ExTRI, NTNU.Curated; PMID 1439790]
16. Binding partners, no direction known: Canx [BioGRID, HPRD, Lit-BM-17; PMID 8621641, 8278814, 25241761]; Cd247 [HINT, HPRD, Wang; PMID 31461748, 35271814, 35985289, 37100770, 38657677, 9485181]; Cd3g [HINT, HPRD, Wang; PMID 31461748, 35271814, 35985289, 37100770, 38657677, 9485181]; Cd8a [HPRD, Lit-BM-17, Wang; PMID 12215456]; Cd8b [HPRD, Wang; PMID 12215456]; Fyn [SPIKE, Wang; PMID 16888650]

Target: Cd3d
Identifier: P19377
Protein name: T-cell surface glycoprotein CD3 delta chain